Vancomycin resistance - Microlunatus sp. Gsoil 973
KEGG pathway micg01502
Organism: Microlunatus sp. Gsoil 973 (Prokaryotes > Bacteria > Actinomycetota > Microlunatus)
Genes are placed on KEGG's reference pathway by orthology. The organism may not use every step.
Class: Human Diseases > Drug resistance: antimicrobial

Interactions and regulation (reference wiring, genes placed by orthology):
* Vancomycin is linked to GJV80_21410 [vanSAc] (relation type not given).
* GJV80_21410 [vanSAc] activates GJV80_21415 [vanRAc] by phosphorylation.
* GJV80_21415 [vanRAc] induces expression of GJV80_21420 [vanY].

Genes:
* GJV80_21410: HAMP domain-containing protein [K18351; EC 2.7.13.3]
* GJV80_21415: response regulator [K18352]
* GJV80_10000: D-alanine--D-alanine ligase [K01921; EC 6.3.2.4]
* GJV80_18840: D-alanine--D-alanine ligase [K01921; EC 6.3.2.4]
* alr (GJV80_22390): alanine racemase [K01775; EC 5.1.1.1]
* murF (GJV80_02835): UDP-N-acetylmuramoyl-tripeptide--D-alanyl-D-alanine ligase [K01929; EC 6.3.2.10]
* GJV80_02840: phospho-N-acetylmuramoyl-pentapeptide-transferase [K01000; EC 2.7.8.13]
* GJV80_07985: phospho-N-acetylmuramoyl-pentapeptide-transferase [K01000; EC 2.7.8.13]
* GJV80_14995: glycosyl transferase family 28 [K02563; EC 2.4.1.227]
* GJV80_21420: peptidase M15 [K07260; EC 3.4.17.14]
* GJV80_19675: vancomycin resistance protein [K18346]
